GnRH secretion - Neomonachus schauinslandi (Hawaiian monk seal)
KEGG pathway nsu04929
Organism: Neomonachus schauinslandi (Hawaiian monk seal) (Eukaryotes > Animals > Mammals > Carnivora)
Genes are placed on KEGG's reference pathway by orthology. The organism may not use every step.
Class: Organismal Systems > Endocrine system

Interactions and regulation (reference wiring, genes placed by orthology)
CACNA1G/CACNA1H/CACNA1I is linked to TRPC1/TRPC4/TRPC5 (relation type not given).
GABBR2/GABBR1 is linked to KCNJ11 group (KCNJ11, KCNJ3, KCNJ6, KCNJ9, KCNJ5) (relation type not given).
Estradiol-17beta is linked to KISS1 (relation type not given).
KISS1 is linked to KISS1R (relation type not given).
KISS1R is linked to GNA11/110579709 [GNAQ], PIK3R2 group (PIK3R2, PIK3R1, PIK3CB, PIK3CD, PIK3CA, 110575009 [PIK3R1_2_3]) and ARRB2/ARRB1 (relation type not given).
GNA11/110579709 [GNAQ] is linked to PLCB3 group (PLCB3, PLCB1, PLCB4, PLCB2) (relation type not given).
PLCB3 group is linked to Diacylglycerol and D-myo-Inositol 1,4,5-trisphosphate (relation type not given).
Diacylglycerol is linked to PRKCA/PRKCB/PRKCG, TRPC1/TRPC4/TRPC5 and KCNJ11 group (relation type not given).
PRKCA/PRKCB/PRKCG is linked to HRAS group (HRAS, KRAS, NRAS, 123323805 [HRAS]) and KCNN1 group (KCNN1, KCNN2, KCNN3, KCNN4) (relation type not given).
HRAS group is linked to RAF1 (relation type not given).
RAF1 is linked to MAP2K1/MAP2K2 (relation type not given).
MAP2K1/MAP2K2 is linked to MAPK1/MAPK3 (relation type not given).
MAPK1/MAPK3 is linked to GNRH2/GNRH1 (relation type not given).
D-myo-Inositol 1,4,5-trisphosphate is linked to ITPR1/ITPR2/ITPR3 (relation type not given).
ITPR1/ITPR2/ITPR3 is linked to Calcium cation (relation type not given).
Calcium cation is linked to PRKCA/PRKCB/PRKCG (relation type not given).
ARRB2/ARRB1 is linked to MAPK1/MAPK3 (relation type not given).
PIK3R2 group is linked to AKT1/AKT3/AKT2 (relation type not given).
AKT1/AKT3/AKT2 is linked to GNRH2/GNRH1 (relation type not given).
Testosterone is linked to KISS1 (relation type not given).
Estradiol-17beta is linked to ESR2 and GPER1 (relation type not given).
ESR2 is linked to CACNA1G, CACNA1H and CACNA1I (relation type not given).

Genes
PIK3CB (110570825): phosphatidylinositol 4,5-bisphosphate 3-kinase catalytic subunit beta isoform [K00922; EC 2.7.1.153]
PIK3CD (110575119): phosphatidylinositol 4,5-bisphosphate 3-kinase catalytic subunit delta isoform isoform X1 [K00922; EC 2.7.1.153]
PIK3CA (110582352): phosphatidylinositol 4,5-bisphosphate 3-kinase catalytic subunit alpha isoform [K00922; EC 2.7.1.153]
PIK3R2 (110574558): phosphatidylinositol 3-kinase regulatory subunit beta isoform X1 [K02649]
110575009: phosphoinositide-3-kinase regulatory subunit alpha/beta/delta [K02649]
PIK3R1 (110591287): phosphatidylinositol 3-kinase regulatory subunit alpha isoform X1 [K02649]
PRKCA (110570410): protein kinase C alpha type [K02677; EC 2.7.11.13]
HRAS (110582206): GTPase HRas isoform X1 [K02833]
123323805: GTPase HRas-like [K02833]
GPER1 (110572007): G-protein coupled estrogen receptor 1 [K04246]
RAF1 (110584928): RAF proto-oncogene serine/threonine-protein kinase isoform X2 [K04366; EC 2.7.11.1]
MAP2K1 (110584045): dual specificity mitogen-activated protein kinase kinase 1 [K04368; EC 2.7.12.2]
MAP2K2 (110593734): dual specificity mitogen-activated protein kinase kinase 2 [K04369; EC 2.7.12.2]
MAPK1 (110578336): mitogen-activated protein kinase 1 isoform X1 [K04371; EC 2.7.11.24]
MAPK3 (110589825): mitogen-activated protein kinase 3 [K04371; EC 2.7.11.24]
ARRB2 (110584511): LOW QUALITY PROTEIN: beta-arrestin-2 [K04439]
ARRB1 (110593352): beta-arrestin-1 [K04439]
AKT1 (110571694): RAC-alpha serine/threonine-protein kinase [K04456; EC 2.7.11.1]
AKT3 (110574156): RAC-gamma serine/threonine-protein kinase [K04456; EC 2.7.11.1]
AKT2 (110590250): RAC-beta serine/threonine-protein kinase [K04456; EC 2.7.11.1]
GABBR2 (110581722): gamma-aminobutyric acid type B receptor subunit 2 [K04615]
GABBR1 (110586628): gamma-aminobutyric acid type B receptor subunit 1 isoform X1 [K04615]
110579709: guanine nucleotide-binding protein G(q) subunit alpha [K04634]
GNA11 (110594139): guanine nucleotide-binding protein subunit alpha-11 [K04635]
CACNA1C (110581023): voltage-dependent L-type calcium channel subunit alpha-1C isoform X1 [K04850]
CACNA1D (110584803): voltage-dependent L-type calcium channel subunit alpha-1D isoform X1 [K04851]
CACNA1F (110570742): voltage-dependent L-type calcium channel subunit alpha-1F isoform X1 [K04853]
CACNA1G (110592800): voltage-dependent T-type calcium channel subunit alpha-1G isoform X1 [K04854]
CACNA1H (110587797): voltage-dependent T-type calcium channel subunit alpha-1H isoform X1 [K04855]
CACNA1I (110578173): voltage-dependent T-type calcium channel subunit alpha-1I [K04856]
CACNA1S (110573862): voltage-dependent L-type calcium channel subunit alpha-1S [K04857]
KCNN1 (110574426): small conductance calcium-activated potassium channel protein 1 [K04942]
KCNN2 (110591043): small conductance calcium-activated potassium channel protein 2 [K04943]
KCNN3 (110573494): small conductance calcium-activated potassium channel protein 3 [K04944]
KCNN4 (110572747): intermediate conductance calcium-activated potassium channel protein 4 [K04945]
HCN1 (110585170): potassium/sodium hyperpolarization-activated cyclic nucleotide-gated channel 1 [K04954]
HCN2 (123324297): potassium/sodium hyperpolarization-activated cyclic nucleotide-gated channel 2 [K04955]
HCN3 (110573476): potassium/sodium hyperpolarization-activated cyclic nucleotide-gated channel 3 [K04956]
ITPR1 (110584934): inositol 1,4,5-trisphosphate receptor type 1 isoform X1 [K04958]
ITPR2 (110580957): inositol 1,4,5-trisphosphate receptor type 2 [K04959]
ITPR3 (110575641): inositol 1,4,5-trisphosphate receptor type 3 isoform X1 [K04960]
TRPC1 (110570689): short transient receptor potential channel 1 isoform X1 [K04964]
TRPC4 (110570313): short transient receptor potential channel 4 [K04967]
TRPC5 (110576395): short transient receptor potential channel 5 [K04968]
KCNJ3 (110592197): LOW QUALITY PROTEIN: G protein-activated inward rectifier potassium channel 1 [K04997]
KCNJ5 (110586297): G protein-activated inward rectifier potassium channel 4 [K04999]
KCNJ6 (110569994): G protein-activated inward rectifier potassium channel 2 [K05000]
KCNJ9 (110573417): G protein-activated inward rectifier potassium channel 3 [K05002]
KCNJ11 (110576611): ATP-sensitive inward rectifier potassium channel 11 [K05004]
GNRH2 (110579682): gonadotropin-releasing hormone [K05252]
GNRH1 (110588623): gonadotropin-releasing hormone [K05252]
PLCB3 (110575943): 1-phosphatidylinositol 4,5-bisphosphate phosphodiesterase beta-3 isoform X1 [K05858; EC 3.1.4.11]
PLCB1 (110579316): 1-phosphatidylinositol 4,5-bisphosphate phosphodiesterase beta-1 [K05858; EC 3.1.4.11]
PLCB4 (110579349): 1-phosphatidylinositol 4,5-bisphosphate phosphodiesterase beta-4 isoform X1 [K05858; EC 3.1.4.11]
PLCB2 (110585213): 1-phosphatidylinositol 4,5-bisphosphate phosphodiesterase beta-2 isoform X1 [K05858; EC 3.1.4.11]
SPP1 (110591433): osteopontin isoform X2 [K06250]
KRAS (110580861): GTPase KRas isoform X1 [K07827]
NRAS (110580342): GTPase NRas [K07828]
KISS1R (110594099): kiSS-1 receptor [K08374]
LHB (110572702): lutropin subunit beta [K08521]
CGA (110583379): glycoprotein hormones alpha chain [K08522]
ESR2 (110590633): estrogen receptor beta isoform X1 [K08551]
PRKCB (110577506): protein kinase C beta type [K19662; EC 2.7.11.13]
PRKCG (110573626): protein kinase C gamma type [K19663; EC 2.7.11.13]
KISS1 (110577292): metastasis-suppressor KiSS-1 [K23140]
